Glutathione metabolism in Scophthalmus maximus

Class: Sulfur metabolism. Proteins placed by automatic annotation (unreviewed entries).

Member: gamma-glutamyltransferase (EC 2.3.2.2); glutathione gamma-glutamate hydrolase (EC 3.4.19.13). Genes: SMAX5B_014715 (A0A2U9BZP5)
  an N-terminal (5-L-glutamyl)-[peptide] + an alpha-amino acid = 5-L-glutamyl amino acid + an N-terminal L-alpha-aminoacyl-[peptide] [RHEA:23904]
  glutathione + H2O = L-cysteinylglycine + L-glutamate [RHEA:28807]
  an S-substituted glutathione + H2O = an S-substituted L-cysteinylglycine + L-glutamate [RHEA:59468]
Member: gamma-glutamyltransferase (EC 2.3.2.2); glutathione gamma-glutamate hydrolase (EC 3.4.19.13). Genes: SMAX5B_010973 (A0A2U9BTG5)
  an N-terminal (5-L-glutamyl)-[peptide] + an alpha-amino acid = 5-L-glutamyl amino acid + an N-terminal L-alpha-aminoacyl-[peptide] [RHEA:23904]
  an S-substituted glutathione + H2O = an S-substituted L-cysteinylglycine + L-glutamate [RHEA:59468]
  glutathione + H2O = L-cysteinylglycine + L-glutamate [RHEA:28807]
Member: glutathione gamma-glutamate hydrolase (EC 3.4.19.13); gamma-glutamyltransferase (EC 2.3.2.2). Genes: SMAX5B_003559 (A0A2U9CF37)
  glutathione + H2O = L-cysteinylglycine + L-glutamate [RHEA:28807]
  an N-terminal (5-L-glutamyl)-[peptide] + an alpha-amino acid = 5-L-glutamyl amino acid + an N-terminal L-alpha-aminoacyl-[peptide] [RHEA:23904]
  an S-substituted glutathione + H2O = an S-substituted L-cysteinylglycine + L-glutamate [RHEA:59468]
Member: glutathione gamma-glutamate hydrolase (EC 3.4.19.13); gamma-glutamyltransferase (EC 2.3.2.2). Genes: SMAX5B_003654 (A0A2U9CF47)
  glutathione + H2O = L-cysteinylglycine + L-glutamate [RHEA:28807]
  an S-substituted glutathione + H2O = an S-substituted L-cysteinylglycine + L-glutamate [RHEA:59468]
  an N-terminal (5-L-glutamyl)-[peptide] + an alpha-amino acid = 5-L-glutamyl amino acid + an N-terminal L-alpha-aminoacyl-[peptide] [RHEA:23904]
Member: glutathione gamma-glutamate hydrolase (EC 3.4.19.13); gamma-glutamyltransferase (EC 2.3.2.2). Genes: SMAX5B_010852 (A0A2U9BRA6)
  an S-substituted glutathione + H2O = an S-substituted L-cysteinylglycine + L-glutamate [RHEA:59468]
  glutathione + H2O = L-cysteinylglycine + L-glutamate [RHEA:28807]
  an N-terminal (5-L-glutamyl)-[peptide] + an alpha-amino acid = 5-L-glutamyl amino acid + an N-terminal L-alpha-aminoacyl-[peptide] [RHEA:23904]
